Siroheme biosynthesis in Tsukamurella sputi

Class: Porphyrin-containing compound metabolism. Proteins placed by automatic annotation (unreviewed entries).

Sub-pathway: sirohydrochlorin from precorrin-2
Step 1 of 1: precorrin-2 dehydrogenase (EC 1.3.1.76). Genes: cobA (FK268_08155, A0A5C5RRT8)
  precorrin-2 + NAD(+) = sirohydrochlorin + NADH + 2 H(+) [RHEA:15613]
